MapMan bin: Protein homeostasis > protein quality control > ER Quality Control (ERQC) machinery > calnexin/calreticulin chaperone system > CNX-CRT cycle > lectin chaperone (CNX)
Species: Sequoiadendron giganteum
Database: MapMan bin assignment (PLAZA 5.0)
Identifier: 19.1.1.1.1.1
Parent bin: Protein homeostasis > protein quality control > ER Quality Control (ERQC) machinery > calnexin/calreticulin chaperone system > CNX-CRT cycle

Genes assigned to this bin (1):
- SEGI_21600
